Organism: Mus musculus (translated from human by orthology)

Regulation collected from pathway and interaction resources:
- Nr1i2 (Nuclear receptor subfamily 1 group I member 2) induces transcription of [this gene product] [HTRI, HTRIdb, DoRothEA confidence D; PMID 19129222]

Target: Prxl2a
Identifier: D3YWL4